# Sulfoquinovose metabolism - Corynebacterium camporealensis
KEGG pathway ccj00566
Organism: Corynebacterium camporealensis (Prokaryotes > Bacteria > Actinomycetota > Corynebacterium)
Derived from the reference map by orthology, which does not show that the pathway is active here.

Reactions:
UDP-glucose => UDP-6-sulfoquinovose. UDP-glucose + Sulfite <=> UDP-6-sulfoquinovose + H2O (R05775, EC 3.13.1.1). Catalysed by UDP-sulfoquinovose synthase: UL81_03980, UL81_09345.
(2R)-3-Sulfolactate <=> 3-Sulfopyruvate. (2R)-3-Sulfolactate + NAD+ <=> 3-Sulfopyruvate + NADH + H+ (R07136, EC 1.1.1.37). Catalysed by malate dehydrogenase: mdh (UL81_08880).
